Organism: Acinetobacter piscicola. Proteins placed by automatic annotation (unreviewed entries).

Sub-pathway: glutaryl-CoA from L-lysine
Step 6 of 6: dihydrolipoyllysine-residue succinyltransferase (EC 2.3.1.61). Genes: odhB (G0028_13765, A0A4Q4GWA2)
  N(6)-[(R)-dihydrolipoyl]-L-lysyl-[protein] + succinyl-CoA = N(6)-[(R)-S(8)-succinyldihydrolipoyl]-L-lysyl-[protein] + CoA [RHEA:15213]

Pathway: L-lysine degradation via saccharopine pathway (amino-acid degradation) in Acinetobacter piscicola.
